Adenosylcobalamin biosynthesis in Pseudomonas karstica

Class: Cofactor biosynthesis. Proteins placed by automatic annotation (unreviewed entries).

Sub-pathway: precorrin-2 from uroporphyrinogen III
Step 1 of 1: uroporphyrinogen-III C-methyltransferase (EC 2.1.1.107); precorrin-2 dehydrogenase (EC 1.3.1.76); sirohydrochlorin ferrochelatase (EC 4.99.1.4). Genes: cobA (GIR22_15505, A0A7X2UZU4)
  uroporphyrinogen III + 2 S-adenosyl-L-methionine = precorrin-2 + 2 S-adenosyl-L-homocysteine + H(+) [RHEA:32459]
  precorrin-2 + NAD(+) = sirohydrochlorin + NADH + 2 H(+) [RHEA:15613]
  siroheme + 2 H(+) = sirohydrochlorin + Fe(2+) [RHEA:24360]

Sub-pathway: cob(II)yrinate a,c-diamide from precorrin-2 (aerobic route)
Step 9 of 10: hydrogenobyrinic acid a,c-diamide synthase (glutamine-hydrolyzing) (EC 6.3.5.9). Genes: cobB (GIR22_14870, A0A7X2RUK4)
  hydrogenobyrinate + 2 L-glutamine + 2 ATP + 2 H2O = hydrogenobyrinate a,c-diamide + 2 L-glutamate + 2 ADP + 2 phosphate + 2 H(+) [RHEA:12544]

Sub-pathway: adenosylcobalamin from cob(II)yrinate a,c-diamide
Step 2 of 7: corrinoid adenosyltransferase (EC 2.5.1.17). Genes: cobO (GIR22_14875, A0A7X2RUR8)
  2 cob(II)yrinate a,c diamide + reduced [electron-transfer flavoprotein] + 2 ATP = 2 adenosylcob(III)yrinate a,c-diamide + 2 triphosphate + oxidized [electron-transfer flavoprotein] + 3 H(+) [RHEA:11528]
  2 cob(II)alamin + reduced [electron-transfer flavoprotein] + 2 ATP = 2 adenosylcob(III)alamin + 2 triphosphate + oxidized [electron-transfer flavoprotein] + 3 H(+) [RHEA:28671]
Step 2 of 7: corrinoid adenosyltransferase (EC 2.5.1.17). Genes: GIR22_06200 (A0A7X2RQN8)
  2 cob(II)alamin + reduced [electron-transfer flavoprotein] + 2 ATP = 2 adenosylcob(III)alamin + 2 triphosphate + oxidized [electron-transfer flavoprotein] + 3 H(+) [RHEA:28671]
  2 cob(II)yrinate a,c diamide + reduced [electron-transfer flavoprotein] + 2 ATP = 2 adenosylcob(III)yrinate a,c-diamide + 2 triphosphate + oxidized [electron-transfer flavoprotein] + 3 H(+) [RHEA:11528]
Step 5 of 7: adenosylcobinamide-phosphate guanylyltransferase (EC 2.7.7.62); adenosylcobinamide kinase (EC 2.7.1.156). Genes: cobU (GIR22_14845, A0A7X2RT79)
  adenosylcob(III)inamide phosphate + GTP + H(+) = adenosylcob(III)inamide-GDP + diphosphate [RHEA:22712]
  adenosylcob(III)inamide + ATP = adenosylcob(III)inamide phosphate + ADP + H(+) [RHEA:15769]
  adenosylcob(III)inamide + GTP = adenosylcob(III)inamide phosphate + GDP + H(+) [RHEA:15765]
Step 7 of 7: adenosylcobinamide-GDP ribazoletransferase (EC 2.7.8.26). Genes: cobS (GIR22_14830, A0A7X2RSX7)
  alpha-ribazole + adenosylcob(III)inamide-GDP = adenosylcob(III)alamin + GMP + H(+) [RHEA:16049]
  alpha-ribazole 5'-phosphate + adenosylcob(III)inamide-GDP = adenosylcob(III)alamin 5'-phosphate + GMP + H(+) [RHEA:23560]

Not placed at a step:
Member: threonine-phosphate decarboxylase (EC 4.1.1.81). Genes: GIR22_14855 (A0A7X2RTT5)
  O-phospho-L-threonine + H(+) = (R)-1-aminopropan-2-yl phosphate + CO2 [RHEA:11492]
Other members. Genes: cobD (GIR22_14860, A0A7X2RUX5), cobM (GIR22_20980, A0A7X2RUZ8), cobQ (GIR22_14850, A0A7X2RW90)
